Fatty acid oxidation in Weissella koreensis KCTC 3621
Subsystem of AGORA2 Weissella koreensis KCTC 3621, a genome-scale metabolic model of Weissella koreensis KCTC 3621, version 2.01. It holds 6 reactions and 1 gene.

1. acetyl-CoA C-acyltransferase (butanoyl-CoA) (r) (ACACT2r), EC 2.3.1.16
   Acetyl-CoA + Butanoyl-CoA <=> 3-Oxohexanoyl-CoA + CoA  (cytosol)
   Genes: JC2156_RS02915 or JC2156_RS02915
   MetaNetX MNXR343

2. acetyl-CoA C-acyltransferase (hexanoyl-CoA) (r) (ACACT3r), EC 2.3.1.16
   Acetyl-CoA + Hexanoyl-CoA (n-C6:0CoA) <=> 3-Oxooctanoyl-CoA + CoA  (cytosol)
   Genes: JC2156_RS02915
   MetaNetX MNXR344

3. acetyl-CoA C-acyltransferase (octanoyl-CoA) (r) (ACACT4r), EC 2.3.1.16
   Acetyl-CoA + Octanoyl-CoA (n-C8:0CoA) <=> 3-Oxodecanoyl-CoA + CoA  (cytosol)
   Genes: JC2156_RS02915
   MetaNetX MNXR345

4. acetyl-CoA C-acyltransferase (decanoyl-CoA) (r) (ACACT5r), EC 2.3.1.16
   Acetyl-CoA + Decanoyl-CoA (n-C10:0CoA) <=> 3-Oxododecanoyl-CoA + CoA  (cytosol)
   Genes: JC2156_RS02915
   MetaNetX MNXR346

5. acetyl-CoA C-acyltransferase (dodecanoyl-CoA) (r) (ACACT6r), EC 2.3.1.16
   Acetyl-CoA + Dodecanoyl-CoA (n-C12:0CoA) <=> 3-Oxotetradecanoyl-CoA + CoA  (cytosol)
   Genes: JC2156_RS02915
   MetaNetX MNXR347

6. acetyl-CoA C-acyltransferase (tetradecanoyl-CoA) (r) (ACACT7r), EC 2.3.1.16
   Acetyl-CoA + Tetradecanoyl-CoA (n-C14:0CoA) <=> 3-oxopalmitoyl-CoA(4-) + CoA  (cytosol)
   Genes: JC2156_RS02915
   MetaNetX MNXR348